Riboflavin metabolism in Candidatus Desulforudis audaxviator MP104C
Subsystem of KBase model GCF_000018425.1, a genome-scale metabolic model of Candidatus Desulforudis audaxviator MP104C. It holds 9 reactions and 5 genes.
The model file names no subsystems; reactions are grouped by the subsystem or pathway that their identifiers have in BiGG, VMH, KEGG or MetaCyc, so a group may be only a fragment of its pathway.

- D-Ribulose5-phosphate → Formate + H+ + 3-4-dihydroxy-2-butanone4-phosphate in the cytosol. D-ribulose 5-phosphate formate-lyase (L-3,4-dihydroxybutan-2-one 4-phosphate-forming) (EC 4.1.99.12), encoded by DAUD_RS03165.
- 4--1-D-Ribitylamino-5-aminouracil + 3-4-dihydroxy-2-butanone4-phosphate ⇌ 2 H2O + Phosphate + H+ + 6-7-Dimethyl-8--1-D-ribityllumazine in the cytosol. 5-amino-6-(D-ribitylamino)uracil butanedionetransferase (EC 2.5.1.78), encoded by DAUD_RS03170.
- H+ + 2 6-7-Dimethyl-8--1-D-ribityllumazine → Riboflavin + 4--1-D-Ribitylamino-5-aminouracil in the cytosol. 6,7-Dimethyl-8-(1-D-ribityl)lumazine:6,7-dimethyl-8-(1-D-ribityl)lumazine 2,3-butanediyltransferase (EC 2.5.1.9), encoded by DAUD_RS03160.
- ATP + Riboflavin ⇌ ADP + FMN + H+ in the cytosol. ATP:riboflavin 5'-phosphotransferase (EC 2.7.1.26), encoded by DAUD_RS04690.
- ATP + FMN → PPi + FAD in the cytosol. ATP:FMN adenylyltransferase (EC 2.7.7.2), encoded by DAUD_RS04690.
- 3 H2O + GTP → PPi + Formate + 3 H+ + 2,5-Diamino-6-(5'-phosphoribosylamino)-4-pyrimidineone in the cytosol. GTP 7,8-8,9-dihydrolase (diphosphate-forming) (EC 3.5.4.25), encoded by DAUD_RS03165.
- H2O + H+ + 2,5-Diamino-6-(5'-phosphoribosylamino)-4-pyrimidineone → NH3 + 5-Amino-6--5-phosphoribosylaminouracil in the cytosol. 2,5-Diamino-6-hydroxy-4-(5-phosphoribosylamino)-pyrimidine 2-aminohydrolase (EC 3.5.4.26), encoded by DAUD_RS03155.
- NADP + 5-Amino-6--5-phosphoribitylaminouracil ⇌ NADPH + H+ + 5-Amino-6--5-phosphoribosylaminouracil in the cytosol. 5-amino-6-(5-phosphoribitylamino)uracil:NADP+ 1'-oxidoreductase (EC 1.1.1.193), encoded by DAUD_RS03155.
- H2O + 5-Amino-6--5-phosphoribitylaminouracil → Phosphate + 4--1-D-Ribitylamino-5-aminouracil in the cytosol. pyrimidine phosphatase (EC 3.1.3.-, 3.1.3.104), no gene assigned.